Organism: Homo sapiens
Evidence: text mining, prediction, high-throughput screens or automatic expansion of pathway diagrams; not curated as such by hand

Text-mined or predicted regulation:
Transcription factors without a cited paper, each regulates transcription of [this gene product]: ATF4, FOXJ2, TEAD2, ZNF197, ZNF766 [ReMap, DoRothEA confidence D]; E2F4, EGR1, ETS1, FOXA1, FOXP1, GATA3, STAT1, TFAP2C [PAZAR, DoRothEA confidence D]; REST [ENCODE-proximal]

Target: HTR5A
Identifier: P47898
Protein name: 5-hydroxytryptamine receptor 5A